Organism: Petunia axillaris
Source: MapMan bin assignment (PLAZA 5.0)

Genes assigned to this bin (4):
Peaxi162Scf00043g00216, Peaxi162Scf00077g00125, Peaxi162Scf00125g00122, Peaxi162Scf00789g00533

MapMan bin: Solute transport > channels > AMT family > ammonium transporter (AMT1)
Identifier: 24.3.4.1
Parent bin: Solute transport > channels > AMT family
